# Butanoate metabolism - Leptotrichia hongkongensis
KEGG pathway lhg00650
Organism: Leptotrichia hongkongensis (Prokaryotes > Bacteria > Fusobacteriota > Leptotrichia)
Genes are placed on KEGG's reference pathway by orthology. The organism may not use every step.
Only part of this genome's gene assignments is listed here.
Class: Metabolism > Carbohydrate metabolism

## Reactions
  Acetoacetyl-CoA + Acetyl-CoA => (S)-3-Hydroxy-3-methylglutaryl-CoA. (S)-3-Hydroxy-3-methylglutaryl-CoA + CoA <=> Acetyl-CoA + H2O + Acetoacetyl-CoA (R01978, EC 2.3.3.10). Catalysed by hydroxymethylglutaryl-CoA synthase: JMUB5056_0833.
  Pyruvate => Acetyl-CoA. Acetyl-CoA + Formate <=> CoA + Pyruvate (R00212, EC 2.3.1.54). Catalysed by formate C-acetyltransferase: pflB (JMUB5056_1918).
  Pyruvate => (S)-2-Acetolactate. (S)-2-Acetolactate + CO2 <=> 2 Pyruvate (R00226, EC 2.2.1.6). Catalysed by acetolactate synthase I/II/III large subunit: JMUB5056_0459; acetolactate synthase I/III small subunit: JMUB5056_0460.
  (R)-Acetoin <=> (R,R)-Butane-2,3-diol. (R,R)-Butane-2,3-diol + NAD+ <=> (R)-Acetoin + NADH + H+ (R02946, EC 1.1.1.4). Catalysed by (R,R)-butanediol dehydrogenase / meso-butanediol dehydrogenase / diacetyl reductase: JMUB5056_1662.
  Diacetyl => (R)-Acetoin. (R)-Acetoin + NAD+ <=> Diacetyl + NADH + H+ (R02855, EC 1.1.1.303). Catalysed by (R,R)-butanediol dehydrogenase / meso-butanediol dehydrogenase / diacetyl reductase: JMUB5056_1662.
  Pyruvate => Acetyl-CoA. 2 Reduced ferredoxin + Acetyl-CoA + CO2 + 2 H+ <=> 2 Oxidized ferredoxin + Pyruvate + CoA (R01196, EC 1.2.7.1). Catalysed by pyruvate-ferredoxin/flavodoxin oxidoreductase: JMUB5056_0382.
  Butanal => Butanoyl-CoA. Butanal + CoA + NAD+ <=> Butanoyl-CoA + NADH + H+ (R01172, EC 1.2.1.10). Catalysed by acetaldehyde dehydrogenase (acetylating): JMUB5056_0037; acetaldehyde dehydrogenase / alcohol dehydrogenase: JMUB5056_0414.
  Crotonoyl-CoA => Butanoyl-CoA. Butanoyl-CoA + NAD+ <=> Crotonoyl-CoA + NADH + H+ (R01171, EC 1.3.1.44). Catalysed by enoyl-[acyl-carrier protein] reductase / trans-2-enoyl-CoA reductase (NAD+): JMUB5056_0712.
  Glutaconyl-1-CoA => Crotonoyl-CoA. Glutaconyl-1-CoA <=> Crotonoyl-CoA + CO2 (R03028, EC 1.3.8.6, 7.2.4.5). Catalysed by carboxybiotin decarboxylase: JMUB5056_2125; glutaconyl-CoA/methylmalonyl-CoA decarboxylase subunit gamma: JMUB5056_2126; glutaconyl-CoA/methylmalonyl-CoA decarboxylase subunit delta: JMUB5056_2127.
  meso-2,3-Butanediol <=> (S)-Acetoin. meso-2,3-Butanediol + NAD+ <=> (S)-Acetoin + NADH + H+ (R10504, EC 1.1.1.-). Catalysed by (R,R)-butanediol dehydrogenase / meso-butanediol dehydrogenase / diacetyl reductase: JMUB5056_1662.
